MapMan bin: "misc > gluco-, galacto- and mannosidases;stress > biotic;secondary metabolism > sulfur-containing > glucosinolates > degradation > myrosinase"
Species: Chlamydomonas reinhardtii
Database: MapMan bin assignment (MapMan 3, JGI v5.5)
Parent bin: "misc > gluco-, galacto- and mannosidases;stress > biotic;secondary metabolism > sulfur-containing > glucosinolates > degradation

Genes assigned to this bin (1):
- CHLRE_03g171050v5 (uncharacterized protein)
